Pathway: Propanoate metabolism - Rousettus aegyptiacus (Egyptian rousette)
KEGG pathway ray00640
Organism: Rousettus aegyptiacus (Egyptian rousette) (Eukaryotes > Animals > Mammals > Chiroptera)
Genes are placed on KEGG's reference pathway by orthology. The organism may not use every step.
Class: Metabolism > Carbohydrate metabolism

Propanoyl-CoA metabolism, propanoyl-CoA => succinyl-CoA (module M00741, complete in this genome):
Step 1: Propanoyl-CoA => (S)-Methylmalonyl-CoA. ATP + Propanoyl-CoA + HCO3- <=> ADP + Orthophosphate + (S)-Methylmalonyl-CoA (R01859, EC 6.4.1.3). Catalysed by propionyl-CoA carboxylase alpha subunit: PCCA (107499195); propionyl-CoA carboxylase beta subunit: PCCB (107508499).
Step 2: (S)-Methylmalonyl-CoA <=> (R)-Methylmalonyl-CoA. (R)-Methylmalonyl-CoA <=> (S)-Methylmalonyl-CoA (R02765, EC 5.1.99.1). Catalysed by methylmalonyl-CoA/ethylmalonyl-CoA epimerase: MCEE (107515771).
Step 3: (R)-Methylmalonyl-CoA <=> Succinyl-CoA (R00833, EC 5.4.99.2). Catalysed by methylmalonyl-CoA mutase: MMUT (107506872).

Malonate semialdehyde pathway, propanoyl-CoA => acetyl-CoA (module M00013, partly present):
Step 1: Propanoyl-CoA <=> Propenoyl-CoA. Electron-transferring flavoprotein + Propanoyl-CoA <=> Reduced electron-transferring flavoprotein + Propenoyl-CoA (R04432, EC 1.3.8.1). Catalysed by butyryl-CoA dehydrogenase: ACADS (107501257). Alternatively: Propanoyl-CoA + Oxygen <=> Propenoyl-CoA + Hydrogen peroxide (R12356, EC 1.3.3.6). Catalysed by acyl-CoA oxidase: ACOX3 (107501215), ACOX1 (107501445).
Step 2: Propenoyl-CoA <=> 3-Hydroxypropionyl-CoA. 3-Hydroxypropionyl-CoA <=> Propenoyl-CoA + H2O (R03045, EC 4.2.1.17). Catalysed by enoyl-CoA hydratase: ECHS1 (107517164); enoyl-CoA hydratase / 3-hydroxyacyl-CoA dehydrogenase / 3,2-trans-enoyl-CoA isomerase: EHHADH (107518255); enoyl-CoA hydratase / long-chain 3-hydroxyacyl-CoA dehydrogenase: HADHA (107498535).
Step 3: 3-Hydroxypropionyl-CoA => 3-Hydroxypropanoate. 3-Hydroxypropanoate + CoA <=> 3-Hydroxypropionyl-CoA + H2O (R03158, EC 3.1.2.4). Catalysed by 3-hydroxyisobutyryl-CoA hydrolase: HIBCH (107511692).
Step 4: 3-Hydroxypropanoate <=> 3-Oxopropanoate. Reaction R01608. No gene is listed for this step.
Step 5: 3-Oxopropanoate => Acetyl-CoA. 3-Oxopropanoate + CoA + NAD+ <=> Acetyl-CoA + CO2 + NADH + H+ (R00705, EC 1.2.1.18, 1.2.1.27). Catalysed by malonate-semialdehyde dehydrogenase (acetylating) / methylmalonate-semialdehyde dehydrogenase: ALDH6A1 (107507688). Alternatively: 3-Oxopropanoate + CoA + NADP+ <=> Acetyl-CoA + CO2 + NADPH + H+ (R00706, EC 1.2.1.18). Catalysed by malonate-semialdehyde dehydrogenase (acetylating) / methylmalonate-semialdehyde dehydrogenase: ALDH6A1.

Further reactions:
* Propanoyl-CoA <=> Propionyladenylate. Propionyladenylate + CoA <=> AMP + Propanoyl-CoA (R00926, EC 6.2.1.1, 6.2.1.17). Catalysed by acetyl-CoA synthetase: ACSS1 (107499913), ACSS2 (107500787); propionyl-CoA synthetase: ACSS3 (107503706).
* Propionyladenylate <=> Propanoate. ATP + Propanoate <=> Diphosphate + Propionyladenylate (R01354, EC 6.2.1.1, 6.2.1.17). Catalysed by acetyl-CoA synthetase: ACSS1, ACSS2; propionyl-CoA synthetase: ACSS3.
* Thiamin diphosphate + 2-Oxobutanoate => 2-(alpha-Hydroxypropyl)thiamine diphosphate. 2-Oxobutanoate + Thiamin diphosphate <=> 2-(alpha-Hydroxypropyl)thiamine diphosphate + CO2 (R10996, EC 1.2.4.4). Catalysed by 2-oxoisovalerate dehydrogenase E1 component subunit alpha: BCKDHA (107505492); 2-oxoisovalerate dehydrogenase E1 component subunit beta: BCKDHB (107513203).
* 2-(alpha-Hydroxypropyl)thiamine diphosphate + Enzyme N6-(lipoyl)lysine <=> Enzyme N6-(S-propyldihydrolipoyl)lysine + Thiamin diphosphate (R10997, EC 1.2.4.4). Catalysed by 2-oxoisovalerate dehydrogenase E1 component subunit alpha: BCKDHA; 2-oxoisovalerate dehydrogenase E1 component subunit beta: BCKDHB.
* Enzyme N6-(S-propyldihydrolipoyl)lysine => Enzyme N6-(dihydrolipoyl)lysine + Propanoyl-CoA. Propanoyl-CoA + Enzyme N6-(dihydrolipoyl)lysine <=> CoA + Enzyme N6-(S-propyldihydrolipoyl)lysine (R10998, EC 2.3.1.168). Catalysed by 2-oxoisovalerate dehydrogenase E2 component (dihydrolipoyl transacylase): DBT (107504319).
* Enzyme N6-(dihydrolipoyl)lysine => Enzyme N6-(lipoyl)lysine. Enzyme N6-(dihydrolipoyl)lysine + NAD+ <=> Enzyme N6-(lipoyl)lysine + NADH + H+ (R07618, EC 1.8.1.4). Catalysed by dihydrolipoyl dehydrogenase: DLD (107501077).
* beta-Alanine <=> 3-Oxopropanoate. beta-Alanine + 2-Oxoglutarate <=> 3-Oxopropanoate + L-Glutamate (R00908, EC 2.6.1.19). Catalysed by 4-aminobutyrate aminotransferase / (S)-3-amino-2-methylpropionate transaminase: ABAT (107515376).
* Acetyl-CoA => Malonyl-CoA. ATP + Acetyl-CoA + HCO3- <=> ADP + Orthophosphate + Malonyl-CoA (R00742, EC 6.4.1.2). Catalysed by acetyl-CoA carboxylase / biotin carboxylase 2: ACACB (107500131); acetyl-CoA carboxylase / biotin carboxylase 1: ACACA (107503301).
* Malonyl-CoA => Acetyl-CoA. Malonyl-CoA <=> Acetyl-CoA + CO2 (R00233, EC 4.1.1.9). Catalysed by malonyl-CoA decarboxylase: MLYCD (107521340).
* (S)-Methylmalonyl-CoA => Propanoyl-CoA. (S)-Methylmalonyl-CoA <=> Propanoyl-CoA + CO2 (R00923, EC 4.1.1.-). Catalysed by ethylmalonyl-CoA/methylmalonyl-CoA decarboxylase: ECHDC1 (107516901).
* (S)-Methylmalonate semialdehyde => Propanoyl-CoA. (S)-Methylmalonate semialdehyde + CoA + NAD+ <=> Propanoyl-CoA + CO2 + NADH + H+ (R00935, EC 1.2.1.27). Catalysed by malonate-semialdehyde dehydrogenase (acetylating) / methylmalonate-semialdehyde dehydrogenase: ALDH6A1.
* Succinate <=> Succinyl-CoA. GTP + Succinate + CoA <=> GDP + Orthophosphate + Succinyl-CoA (R00432, EC 6.2.1.4). Catalysed by succinyl-CoA synthetase alpha subunit: SUCLG1 (107506371); succinyl-CoA synthetase beta subunit: SUCLG2 (107513486), SUCLA2 (107520931).
* 2-Hydroxybutanoic acid <=> 2-Oxobutanoate. 2-Hydroxybutanoic acid + NAD+ <=> 2-Oxobutanoate + NADH + H+ (R01000, EC 1.1.1.27). Catalysed by L-lactate dehydrogenase: 107504804, LDHA (107504806), LDHB (107508576), LDHAL6B (107519825).

Modules complete in this genome:
* Propanoyl-CoA metabolism, propanoyl-CoA => succinyl-CoA (M00741)
